L-cysteine biosynthesis in Chelonoidis abingdonii

Class: Amino-acid biosynthesis. Proteins placed by automatic annotation (unreviewed entries).

Sub-pathway: L-cysteine from L-homocysteine and L-serine
Step 1 of 2: cystathionine beta-synthase (EC 4.2.1.22). Genes: ENSCABG00000010877.1 (A0A8C0H044), CBS (A0A8C0H6R7)
  L-homocysteine + L-serine = L,L-cystathionine + H2O [RHEA:10112]
